EMBL GEMs Photobacterium halotolerans DSM 18316, a genome-scale metabolic model of Photobacterium halotolerans DSM 18316: subsystems with one or two reactions
The model file names no subsystems; reactions are grouped by the subsystem or pathway that their identifiers have in BiGG, VMH, KEGG or MetaCyc, so a group may be only a fragment of its pathway.

Benzoate degradation
- CoA + 3-Oxoadipyl-CoA → Acetyl-CoA + Succinyl-CoA in the cytosol. 3-oxoadipyl-CoA thiolase (EC 2.3.1.174), encoded by WP_027250957.1.

Urea cycle and metabolism of amino groups
- 4-Aminobutanal + H2O + NADP+ → 4-Aminobutanoate + 2 H+ + NADPH in the cytosol. 4-Aminobutyraldehyde:NAD+ oxidoreductase (EC 1.2.1.3), encoded by WP_027252259.1 or WP_027253297.1.

Tyrosine metabolism
- 5-Carboxymethyl-2-hydroxymuconate → 5-Carboxy-2-oxohept-3-enedioate in the cytosol. 5 carboxymethyl 2 hydroxymuconate delta isomerase (EC 5.3.3.10), no gene assigned.
- 2-Hydroxyhepta-2-4-dienedioate ⇌ 2-Oxohept-3-ene-1,7-dioate in the cytosol. 2-hydroxyhepta-2,4-diene-1,7-dioate isomerase, encoded by WP_027254218.1.

Propanoate metabolism
- ATP + CoA + Propionate (n-C3:0) → AMP + Propanoyl-CoA + Diphosphate in the cytosol. Acetyl-CoA synthase (propionate) (EC 6.2.1.17), encoded by WP_027252290.1 or WP_036760203.1.
- CoA + NAD+ + (S)-Methylmalonate semialdehyde → CO2 + NADH + Propanoyl-CoA in the cytosol. (S)-Methylmalonate semialdehyde:NAD+ oxidoreductase (CoA-propanoylating) (EC 1.2.1.27), encoded by WP_027251174.1 or WP_027251389.1.

IMP Biosynthesis
- 5-amino-1-(5-phospho-D-ribosyl)imidazole + CO2 ⇌ 5-amino-1-(5-phospho-D-ribosyl)imidazole-4-carboxylate + H+ in the cytosol. Phosphoribosylaminoimidazole carboxylase (EC 4.1.1.21), encoded by WP_027251702.1 and WP_036759110.1.

Glycine, serine and threonine metabolism
- Betaine aldehyde + H2O + NAD+ → Glycine betaine + 2 H+ + NADH in the cytosol. Betaine-aldehyde dehydrogenase (EC 1.2.1.8), encoded by WP_027251222.1.

Alternate Carbon and Nitrogen source, Amines and Polyamines Metabolism
- Betaine aldehyde + H2O + NADP+ → Glycine betaine + 2 H+ + NADPH in the cytosol. Betaine-aldehyde dehydrogenase (EC 1.2.1.8), encoded by WP_027251222.1.
- H2O + Choline sulfate → Choline + H+ + Sulfate in the cytosol. CHOLINE-SULFATASE-RXN (EC 3.1.6.6), encoded by WP_027252756.1.

Starch and sucrose metabolism
- H2O + Cellobiose → 2 D-Glucose in the cytosol. Beta-glucosidase (EC 3.2.1.74), encoded by WP_027251186.1.

Cellulose Metabolism
- Phosphate + Cellobiose ⇌ D-Glucose 1-phosphate + D-Glucose in the cytosol. Cellobiose phosphorylase (EC 2.4.1.20), encoded by WP_081669204.1.

Other Amino Acid Metabolism
- Choline + NAD+ → Betaine aldehyde + H+ + NADH in the cytosol. Choline dehydrogenase (EC 1.1.1.1), encoded by WP_027251175.1 or WP_027251223.1 or WP_027253456.1.
- D-Alanine + H2O + O2 → Hydrogen peroxide + Ammonium + Pyruvate in the cytosol. D amino acid oxidase (EC 1.4.3.3), encoded by WP_051288286.1.

Other function
- Choline + FAD → Betaine aldehyde + FADH2 in the cytosol. Choline dehydrogenase  FAD dependent (EC 1.1.99.1), encoded by WP_027250692.1.

Nucleotides
- CMP + CTP ⇌ 2 CDP in the cytosol. Adenylate kinase, encoded by WP_027252658.1.
- CTP + DCMP ⇌ CDP + DCDP in the cytosol. Adenylate kinase, encoded by WP_027252658.1.

Putative Transporters
- Cyanate [extracellular space] + H+ [extracellular space] → Cyanate [cytosol] + H+ [cytosol]. Cyanate transport via proton symport, encoded by WP_027251842.1.
- H+ [extracellular space] + Phenylpropanoate [extracellular space] ⇌ H+ [cytosol] + Phenylpropanoate [cytosol]. 3-phenylpropionate transport via proton symport, reversible, encoded by WP_027254099.1.

Riboflavin metabolism
- GTP + 3 H2O → Formate + 2 H+ + Diphosphate + 2 5 Diamino 6 hydroxy 4 5 phosphoribosylamino pyrimidine in the cytosol. GTP cyclohydrolase II, encoded by WP_027252319.1 or WP_027252930.1.
- H+ + H2O + 2 5 Diamino 6 hydroxy 4 5 phosphoribosylamino pyrimidine → 5-Amino-6-(5'-phosphoribosylamino)uracil + Ammonium in the cytosol. Diaminohydroxyphosphoribosylaminopyrimidine deaminase, no gene assigned.

Tetrahydrobiopterin
- H+ + NADH + 6,7-Dihydrobiopterin → NAD+ + Tetrahydrobiopterin in the cytosol. 6,7-dihydropteridine reductase (EC 1.5.1.34), no gene assigned.

Fructose and mannose metabolism
- D-Fructose 1-phosphate ⇌ Dihydroxyacetone phosphate + D-Glyceraldehyde in the cytosol. D Fructose 1 phosphate D glyceraldehyde 3 phosphate lyase (EC 4.1.2.13), encoded by WP_027251177.1.
- NAD+ + D-Sorbitol → D-Fructose + H+ + NADH in the cytosol. D sorbitol dehydrogenase  D fructose producing (EC 1.1.1.15), no gene assigned.

Methane metabolism
- Formate + NAD+ → CO2 + NADH in the cytosol. Formate dehydrogenase (EC 1.2.1.2), encoded by WP_027252536.1 and WP_027252541.1.

Wood Ljungadhl Pathway
- CO2 + H+ + Ferredoxin (reduced form 4:2) → Formate + Ferredoxin (oxidized form 4:2) in the cytosol. Formate Dehydrogenase(Ferredoxin dependent), encoded by WP_036759464.1.

Phosphate and sulfur
- Methanesulfonate + O2 + Flavin mononucleotide reduced → Formaldehyde + FMN + H+ + H2O + Sulfite in the cytosol. FmnRD dependent monooxygenase  methanesulfonate, no gene assigned.
- 4 H+ + 3 NADPH + Sulfite → 3 H2O + Hydrogen sulfide + 3 NADP+ in the cytosol. Sulfite reductase  NADPH2 (EC 1.8.1.2), encoded by WP_027251741.1.

Iron uptake and metabolism
- 2 Flavodoxin semi oxidized + NADPH → 2 Flavodoxin reduced + H+ + NADP+ in the cytosol. Flavodoxin reductase (NADPH), encoded by (WP_027250602.1 and WP_027252642.1) or (WP_027250602.1 and WP_027253112.1).

Membrane bioenergetics
- FMN + H+ + NADPH → NADP+ + Flavin mononucleotide reduced in the cytosol. FMN reductase  NADPH dependent, encoded by WP_027253336.1.

Photosynthesis
- H+ + NADP+ + 2 Reduced ferredoxin ⇌ NADPH + 2 Oxidized ferredoxin in the cytosol. Ferredoxin---NADP+ reductase (EC 1.18.1.2), no gene assigned.

Galactose metabolism
- H2O + Tryptophanyl-beta-D-glucuronide → D-Glucuronate + H+ + L-Tryptophan in the cytosol. Beta-glucuronidase (tryptophanyl), no gene assigned.
- L-Tryptophan + UDP-D-glucuronate ⇌ UDP + Tryptophanyl-beta-D-glucuronide in the cytosol. Glucuronosyltransferase (tryptophanyl), no gene assigned.

Glucan Metabolism
- 3 H2O + Beta-1,3/1,4-glucan (Barley, n=4, Glc beta1->3,4 Glc) → 4 D-Glucose in the cytosol. Glucan hydrolysis by beta-1,4- and beta-1,3 glucosidase, encoded by WP_027251186.1.
- 5 H2O + Beta-1,3/1,4-glucan (Barley, n=6, Glc beta1->3,4 Glc) → 6 D-Glucose in the cytosol. Glucan hydrolysis by beta-1,4- and beta-1,3 glucosidase, encoded by WP_027251186.1.

Calvin cycle/Pentose phosphate pathway
- (R)-S-Lactoylglutathione ⇌ Reduced glutathione + Methylglyoxal in the cytosol. Glyoxalase I; Ni-dependent (EC 4.4.1.5), encoded by WP_027252802.1.

Glutathione metabolism
- 2 Reduced glutathione + Hydrogen peroxide → Oxidized glutathione + 2 H2O in the cytosol. Glutathione peridoxase (EC 1.11.1.9), encoded by WP_027254167.1 or WP_027254263.1.

Butanoate metabolism
- CO2 + H2O ⇌ H+ + Bicarbonate in the cytosol. HCO3 equilibration reaction (EC 4.2.1.1), encoded by WP_027253642.1 (can also be spontaneous).

Terpenoid backbone biosynthesis
- Hydroxymethylglutaryl CoA → Acetoacetate + Acetyl-CoA in the cytosol. Hydroxymethylglutaryl-CoA lyase (EC 4.1.3.4), encoded by WP_027251395.1.

Laminarine Metabolism
- H2O + Laminaribiose → 2 D-Glucose in the cytosol. Laminaribiase, encoded by WP_027251186.1.

Nucleotide Metabolism
- H+ + H2O + 5-Methylcytosine ⇌ Ammonium + Thymine in the cytosol. 5-Methylcytosine aminohydrolase (EC 3.5.4.1), encoded by WP_027252939.1.

Polyprenyl Metabolism
- 2-C-methyl-D-erythritol 2,4-cyclodiphosphate + H+ → 1-hydroxy-2-methyl-2-(E)-butenyl 4-diphosphate + H2O in the cytosol. 2C-methyl-D-erythritol 2,4 cyclodiphosphate dehydratase, encoded by WP_027252950.1.

1 2 Propanediol Catabolism
- CoA + NAD+ + Propanal ⇌ H+ + NADH + Propanoyl-CoA in the cytosol. Methylmalonate-semialdehyde dehydrogenase (propanol) (EC 1.2.1.87), encoded by WP_027250749.1.

Inositol Metabolism
- CoA + Malonate semialdehyde + NAD+ → Acetyl-CoA + CO2 + NADH in the cytosol. Methylmalonate-semialdehyde dehydrogenase (malonic semialdehyde) (EC 1.2.1.27), encoded by WP_027250749.1 or WP_027251174.1.

Nicotinate and nicotinamide metabolism
- H+ + Nicotinate + 5-Phospho-alpha-D-ribose 1-diphosphate → Nicotinate D-ribonucleotide + Diphosphate in the cytosol. NAPRTase (EC 2.4.2.11), encoded by WP_027251236.1.

Channel-type facilitator
- Nitrite [cytosol] → Nitrite [extracellular space]. Nitrite transport, extracellular, encoded by WP_027252253.1.

Other
- H+ + Ammonia ⇌ Ammonium in the cytosol. Ammomnium proton dissociation, spontaneous (no gene).

Biomass and maintenance functions
- ATP + H2O → ADP + H+ + Phosphate in the cytosol. Nucleoside-triphosphatase (ATP) (EC 3.6.4.9), encoded by WP_027252959.1 or WP_027253074.1 or WP_027254065.1.
- ATP + H2O → ADP + H+ + Phosphate in the cytosol. ATP maintenance requirement (EC 3.6.1.15, 3.6.1.3, 3.6.1.5), spontaneous (no gene).

Nitrite metabolism
- Nitrate + Reduced thioredoxin → H2O + Nitrite + Oxidized thioredoxin in the cytosol. NTRARz, encoded by WP_027252976.1.

Aromatic Acid Breakdown
- Phenylacetic acid [extracellular space] ⇌ Phenylacetic acid [periplasm]. Phenylacetic acid transport via outer membrane porin, encoded by WP_027250857.1 or WP_027250963.1 or WP_027252920.1 or WP_051288289.1.

Homogentisate Pathway
- O2 + L-Phenylalanine + Tetrahydrobiopterin → H2O + L-Tyrosine + 6,7-Dihydrobiopterin in the cytosol. L-Phenylalanine,tetrahydrobiopterin:oxygen oxidoreductase (4-hydroxylating) Phenylalanine, tyrosine and tryptophan biosynthesis EC:1.14.16.1, encoded by WP_027254206.1.

Respiration
- ATP + Diphosphate → ADP + Inorganic triphosphate in the cytosol. Polyphosphate kinase, encoded by WP_027252978.1 or WP_027252984.1.
- ATP + Phosphate → ADP + Diphosphate in the cytosol. Polyphosphate kinase, encoded by WP_027252978.1 or WP_027252984.1.

CoA Biosynthesis
- D-4'-Phosphopantothenate + ATP + L-Cysteine → N-((R)-4-Phosphopantothenoyl)-L-cysteine + AMP + H+ + Diphosphate in the cytosol. 4'-Phosphopantothenate:L-cysteine ligase (EC 6.3.2.5), encoded by WP_027250842.1.

Redox Metabolism
- Hydrogen peroxide + Methanol → Formaldehyde + 2 H2O in the cytosol. Peroxidase (multiple substrates) (EC 1.11.1.7), encoded by WP_027252533.1.

Starch metabolism
- 399 H2O + Pullulan (n=1200 repeat units, alpha-1,4 and alph-1,6 bounds) → 400 Maltotriose in the extracellular space. Pullulane hydrolysis by alpha-1,6 pullulanase and ?, encoded by WP_027251440.1.

Vitamin B6 metabolism
- O2 + Pyridoxine → Hydrogen peroxide + Pyridoxal in the cytosol. Pyridoxine oxidase (EC 1.4.3.5), encoded by WP_081669136.1.

Raffinose Metabolism
- H2O + Raffinose → D-Fructose + Melibiose in the cytosol. Raffinose hydrolyzing enzyme (EC 3.2.1.26), encoded by WP_027250699.1 or WP_027251056.1.

Alternate Carbon source
- H2O + Raffinose → D-Fructose + Melibiose in the periplasm. Raffinose hydrolase (EC 3.2.1.26), encoded by WP_027250699.1 or WP_027251056.1.

Secondary transporters
- H+ [extracellular space] + D-Sorbitol [extracellular space] → H+ [cytosol] + D-Sorbitol [cytosol]. D sorbitol transport in via proton symport, encoded by WP_027251187.1.

Oxidoreduction of electron transfer metabolites
- H+ + NADPH + Succinyl-CoA ⇌ CoA + NADP+ + Succinic semialdehyde in the cytosol. Succinyl-coA reductase (NADPH) (EC 1.2.1.76), encoded by WP_027251157.1.

SUCC transport
- ATP [cytosol] + H2O [cytosol] + Succinate [extracellular space] → ADP [cytosol] + H+ [cytosol] + Phosphate [cytosol] + Succinate [cytosol]. Succinate transport via ABC system, encoded by WP_027252559.1.

Cofactor and Prosthetic Group Metabolism
- Hydrogen peroxide + Reduced thioredoxin → 2 H2O + Oxidized thioredoxin in the cytosol. Hydrogen peroxide reductase (thioredoxin) (EC 1.11.1.16), encoded by (WP_027250485.1 and WP_027253791.1) or (WP_027251165.1 and WP_027253791.1).

Nucleotide interconversion
- DUMP + Reduced FMN + 5,10-Methylenetetrahydrofolate → DTMP + FMN + 5,6,7,8-Tetrahydrofolate in the cytosol. TMDSf (EC 2.1.1.45), no gene assigned.

Thiamine metabolism
- H2O + Thiamin → 4-Amino-5-hydroxymethyl-2-methylpyrimidine + 4-Methyl-5-(2-hydroxyethyl)-thiazole + H+ in the cytosol. Thiaminase (EC 3.5.99.2), encoded by WP_027251120.1.

Amino acids and related molecules
- L-Cysteine + H2O → H+ + Hydrogen sulfide + Ammonium + Pyruvate in the cytosol. Tryptophanase  L cysteine (EC 4.4.1.1, 4.4.1.28, 4.4.1.8), encoded by WP_051288238.1.

Tryptophan metabolism
- 2-Oxoglutarate + L-Tryptophan ⇌ L-Glutamate + Indolepyruvate in the cytosol. Tryptophan transaminase (EC 2.6.1.27), encoded by WP_027250469.1 or WP_027251049.1.

UREA CYCLE
- 2 H+ + H2O + Urea → CO2 + 2 Ammonium in the cytosol. Urease (EC 3.5.1.5), encoded by WP_027250942.1 and WP_027250944.1 and WP_051287751.1.

Transport, ABC system
- ATP [cytosol] + H2O [cytosol] + Urea [periplasm] → ADP [cytosol] + H+ [cytosol] + Phosphate [cytosol] + Urea [cytosol]. Urea transport via ABC system (periplasm), encoded by WP_027250945.1 and WP_027250948.1 and WP_027250949.1 and WP_051287753.1 and WP_051287755.1.

Nucleotides and nucleic acids
- 2 H2O + O2 + Urate → Allantoin + CO2 + Hydrogen peroxide in the cytosol. Uricase (EC 1.7.3.3), encoded by WP_027252451.1 or WP_027252453.1.